Organism: Aquirufa nivalisilvae. Proteins placed by automatic annotation (unreviewed entries).

Sub-pathway: L-homocysteine from S-adenosyl-L-homocysteine
Step 1 of 1: adenosylhomocysteinase (EC 3.13.2.1). Genes: ahcY (HME7025_00951, A0A2S2DUU2)
  S-adenosyl-L-homocysteine + H2O = L-homocysteine + adenosine [RHEA:21708]

Pathway: L-homocysteine biosynthesis (amino-acid biosynthesis) in Aquirufa nivalisilvae.
